Chromatin organisation > post-translational histone modification > histone lysine methylation > JmjC group histone demethylase activities > histone demethylase (PKDM12)
Glycine max, MapMan bin assignment (PLAZA 5.0)

Identifier: 12.3.3.8.8
Parent bin: Chromatin organisation > post-translational histone modification > histone lysine methylation > JmjC group histone demethylase activities

Genes assigned to this bin (2):
- LOC100779376 (lysine-specific demethylase JMJ30)
- LOC100813075 (lysine-specific demethylase JMJ30)
